Organism: Gallus gallus

Inferred computationally, by protein orthology, from the curated human pathway; names of forms and residue numbers follow that pathway's proteins.

Steps (the source gives no order):

1. SFN dimerizes
Reaction: 2 SFN -> SFN dimer
Takes place in: cytosol
Where:
  SFN dimer = complex of 2 SFN
References, PMID: 17172876

2. GADD45A binds AURKA
Reaction: AURKA (AURKB) + gadd45 -> GADD45A:AURKA
Takes place in: nucleoplasm
Where:
  GADD45A:AURKA = complex of AURKA (AURKB), gadd45
References, PMID: 16772293, 20460379

3. GADD45A binds PCNA
Reaction: gadd45 + PCNA homotrimer -> GADD45A:PCNA
Takes place in: nucleoplasm
Where:
  PCNA homotrimer = complex of 3 PCNA
  GADD45A:PCNA = complex of gadd45, PCNA homotrimer
References, PMID: 7784094, 23485469, 7973727, 20460379

Members (4): AURKB, PCNA, SFN, gadd45

These steps make up the pathway: TP53 Regulates Transcription of Genes Involved in G2 Cell Cycle Arrest
Reactome R-GGA-6804114

Parent pathway: TP53 Regulates Transcription of Cell Cycle Genes

References, PMID: 7784094, 9659898, 15186775, 16772293, 23485469, 11574543, 7973727, 10524633, 24096481, 20460379, 15574328, 17719541